A KEGG organism pathway
Organism: Novosphingobium sp. PP1Y (Prokaryotes > Bacteria > Alphaproteobacteria > Novosphingobium)
Genes are placed on KEGG's reference pathway by orthology. The organism may not use every step.

Genes
- PP1Y_AT17109: preprotein translocase subunit SecY [K03076]
- PP1Y_AT18300: preprotein translocase subunit SecE [K03073]
- PP1Y_AT27058: protein translocase subunit SecG [K03075]
- PP1Y_AT20924: preprotein translocase subunit SecD [K03072]
- PP1Y_AT20936: preprotein translocase subunit SecF [K03074]
- PP1Y_AT20921: preprotein translocase subunit YajC [K03210]
- PP1Y_AT33971: preprotein translocase subunit YidC [K03217]
- PP1Y_AT29309: preprotein translocase subunit SecA [K03070; EC 7.4.2.8]
- PP1Y_AT33725: preprotein translocase subunit SecB [K03071]
- PP1Y_AT14002: signal recognition particle subunit SRP54 [K03106; EC 3.6.5.4]
- PP1Y_AT14317: fused signal recognition particle receptor [K03110]
- PP1Y_AT5446: sec-independent protein translocase protein TatA [K03116]
- PP1Y_AT5449: sec-independent protein translocase protein TatB [K03117]
- PP1Y_AT5454: sec-independent protein translocase protein TatC [K03118]
- PP1Y_AT29811: signal peptidase I [K03100; EC 3.4.21.89]
- PP1Y_AT4721: signal peptidase I [K03100; EC 3.4.21.89]
- PP1Y_AT660: signal peptidase II [K03101; EC 3.4.23.36]

This pathway is Protein export - Novosphingobium sp. PP1Y.
KEGG pathway npp03060
Class: Genetic Information Processing > Folding, sorting and degradation
